D-alanine biosynthesis in Bacteroides nordii CL02T12C05

Class: Amino-acid biosynthesis. Proteins placed by automatic annotation (unreviewed entries).

Sub-pathway: D-alanine from L-alanine
Step 1 of 1: alanine racemase (EC 5.1.1.1). Genes: HMPREF1068_01162 (I8XL42)
  L-alanine = D-alanine [RHEA:20249]
